Glycolysis in Sander lucioperca

Class: Carbohydrate degradation. Proteins placed by automatic annotation (unreviewed entries).

Sub-pathway: D-glyceraldehyde 3-phosphate and glycerone phosphate from D-glucose
Step 1 of 4: hexokinase (EC 2.7.1.1); glucokinase (EC 2.7.1.2). Genes: LOC116049876 (A0A8C9ZBN0), hk1 (A0A8C9ZJ33), LOC116055978 (A0A8D0AKV3)
  D-glucose + ATP = D-glucose 6-phosphate + ADP + H(+) [RHEA:17825]
  a D-hexose + ATP = a D-hexose 6-phosphate + ADP + H(+) [RHEA:22740]
Step 1 of 4: hexokinase (EC 2.7.1.1); glucokinase (EC 2.7.1.2). Genes: LOC116049876 (A0A8C9ZB47), hk2 (A0A8C9ZCK9), hk1 (A0A8C9ZIK9), gck (A0A8D0A3M5)
  D-glucose + ATP = D-glucose 6-phosphate + ADP + H(+) [RHEA:17825]
  a D-hexose + ATP = a D-hexose 6-phosphate + ADP + H(+) [RHEA:22740]
  D-fructose + ATP = D-fructose 6-phosphate + ADP + H(+) [RHEA:16125]
Step 1 of 4: hexokinase (EC 2.7.1.1); glucokinase (EC 2.7.1.2); mannokinase (EC 2.7.1.7). Genes: gck (A0A8D0A3B1)
  D-glucose + ATP = D-glucose 6-phosphate + ADP + H(+) [RHEA:17825]
  a D-hexose + ATP = a D-hexose 6-phosphate + ADP + H(+) [RHEA:22740]
  D-fructose + ATP = D-fructose 6-phosphate + ADP + H(+) [RHEA:16125]
  D-mannose + ATP = D-mannose 6-phosphate + ADP + H(+) [RHEA:11028]
Step 2 of 4: glucose-6-phosphate isomerase (EC 5.3.1.9). Genes: gpib (A0A8C9ZDD2), gpia (A0A8D0A2R4)
  alpha-D-glucose 6-phosphate = beta-D-fructose 6-phosphate [RHEA:11816]
Step 3 of 4: 6-phosphofructokinase (EC 2.7.1.11). Genes: LOC116055591 (A0A8C9XL94), LOC116039533 (A0A8D0A9W0), pfkmb (A0A8D0AG34), pfkla (A0A8D0AI30), pfkpa (A0A8D0APV5)
  beta-D-fructose 6-phosphate + ATP = beta-D-fructose 1,6-bisphosphate + ADP + H(+) [RHEA:16109]
Step 4 of 4: fructose-bisphosphate aldolase (EC 4.1.2.13). Genes: aldoab (A0A8C9X8F5), aldoca (A0A8C9XHN9), aldob (A0A8C9YS07), aldocb (A0A8C9YSG9), LOC116045046 (A0A8C9ZPZ2)
  beta-D-fructose 1,6-bisphosphate = D-glyceraldehyde 3-phosphate + dihydroxyacetone phosphate [RHEA:14729]

Sub-pathway: D-glyceraldehyde 3-phosphate from glycerone phosphate
Step 1 of 1: triose-phosphate isomerase (EC 5.3.1.1); methylglyoxal synthase (EC 4.2.3.3). Genes: tpi1a (A0A8C9ZUP8), tpi1b (A0A8D0ABF2)
  D-glyceraldehyde 3-phosphate = dihydroxyacetone phosphate [RHEA:18585]
  dihydroxyacetone phosphate = methylglyoxal + phosphate [RHEA:17937]

Sub-pathway: pyruvate from D-glyceraldehyde 3-phosphate
Step 1 of 5: glyceraldehyde-3-phosphate dehydrogenase (phosphorylating) (EC 1.2.1.12); glyceraldehyde-3-phosphate dehydrogenase (NAD(P)(+)) (phosphorylating) (EC 1.2.1.59). Genes: gapdhs (A0A8C9ZQG0)
  D-glyceraldehyde 3-phosphate + phosphate + NAD(+) = (2R)-3-phospho-glyceroyl phosphate + NADH + H(+) [RHEA:10300]
Step 1 of 5: glyceraldehyde-3-phosphate dehydrogenase (phosphorylating) (EC 1.2.1.12); glyceraldehyde-3-phosphate dehydrogenase (NAD(P)(+)) (phosphorylating) (EC 1.2.1.59). Genes: LOC116046405 (A0A8C9Y4I1), gapdh (A0A8C9YJU9)
  D-glyceraldehyde 3-phosphate + phosphate + NAD(+) = (2R)-3-phospho-glyceroyl phosphate + NADH + H(+) [RHEA:10300]
  S-nitroso-L-cysteinyl-[GAPDH] + L-cysteinyl-[protein] = L-cysteinyl-[GAPDH] + S-nitroso-L-cysteinyl-[protein] [RHEA:66684]
Step 2 of 5: phosphoglycerate kinase (EC 2.7.2.3). Genes: pgk1 (A0A8C9ZGT6)
  (2R)-3-phosphoglycerate + ATP = (2R)-3-phospho-glyceroyl phosphate + ADP [RHEA:14801]
Step 4 of 5: phosphopyruvate hydratase (EC 4.2.1.11). Genes: eno1a (A0A8C9X2W8), eno3 (A0A8C9ZQX2), eno4 (A0A8C9ZYI8)
  (2R)-2-phosphoglycerate = phosphoenolpyruvate + H2O [RHEA:10164]
Step 5 of 5: pyruvate kinase (EC 2.7.1.40). Genes: pkmb (A0A8C9WWU9), pkma (A0A8C9XX35), ENSSLUG00000012509.1 (A0A8C9YVK1)
  pyruvate + ATP = phosphoenolpyruvate + ADP + H(+) [RHEA:18157]

Not placed at a step:
Other members. Genes: eno1b (A0A8C9ZJ76), eno2 (A0A8C9ZY91), LOC116049719 (A0A8D0AB91)
